Hydrogen sulfide biosynthesis in Ruminobacter amylophilus

Class: Sulfur metabolism. Proteins placed by automatic annotation (unreviewed entries).

Sub-pathway: sulfite from sulfate
Step 1 of 3: sulfate adenylyltransferase (EC 2.7.7.4). Genes: cysD (SAMN02910344_00107, A0A662ZHH1)
  sulfate + ATP + H(+) = adenosine 5'-phosphosulfate + diphosphate [RHEA:18133]
